Protein lipoylation via endogenous pathway in Bacteroides stercoris

Class: Protein modification. Proteins placed by automatic annotation (unreviewed entries).

Sub-pathway: protein N(6)-(lipoyl)lysine from octanoyl-[acyl-carrier-protein]
Step 1 of 2: lipoyl(octanoyl) transferase (EC 2.3.1.181). Genes: lipB (AA415_00252, A0A108TCZ6)
  octanoyl-[ACP] + L-lysyl-[protein] = N(6)-octanoyl-L-lysyl-[protein] + holo-[ACP] + H(+) [RHEA:17665]
Step 2 of 2: lipoyl synthase (EC 2.8.1.8). Genes: lipA (AA415_00876, A0A108TB10)
  [[Fe-S] cluster scaffold protein carrying a second [4Fe-4S](2+) cluster] + N(6)-octanoyl-L-lysyl-[protein] + 2 oxidized [2Fe-2S]-[ferredoxin] + 2 S-adenosyl-L-methionine + 4 H(+) = [[Fe-S] cluster scaffold protein] + N(6)-[(R)-dihydrolipoyl]-L-lysyl-[protein] + 4 Fe(3+) + 2 hydrogen sulfide + 2 5'-deoxyadenosine + 2 L-methionine + 2 reduced [2Fe-2S]-[ferredoxin] [RHEA:16585]
